Riboflavin biosynthesis in Bacillus licheniformis DSM 13 = ATCC 14580

Class: Cofactor biosynthesis. Proteins placed by automatic annotation (unreviewed entries).

Sub-pathway: 2-hydroxy-3-oxobutyl phosphate from D-ribulose 5-phosphate
Step 1 of 1: 3,4-dihydroxy-2-butanone-4-phosphate synthase (EC 4.1.99.12); GTP cyclohydrolase II (EC 3.5.4.25). Genes: ribA (BL01889, Q62TB5)
  D-ribulose 5-phosphate = (2S)-2-hydroxy-3-oxobutyl phosphate + formate + H(+) [RHEA:18457]
  GTP + 4 H2O = 2,5-diamino-6-hydroxy-4-(5-phosphoribosylamino)-pyrimidine + formate + 2 phosphate + 3 H(+) [RHEA:23704]

Sub-pathway: 5-amino-6-(D-ribitylamino)uracil from GTP
Step 2 of 4: diaminohydroxyphosphoribosylaminopyrimidine deaminase (EC 3.5.4.26); 5-amino-6-(5-phosphoribosylamino)uracil reductase (EC 1.1.1.193). Genes: ribD (BL01891, Q65HW4)
  2,5-diamino-6-hydroxy-4-(5-phosphoribosylamino)-pyrimidine + H2O + H(+) = 5-amino-6-(5-phospho-D-ribosylamino)uracil + NH4(+) [RHEA:21868]
  5-amino-6-(5-phospho-D-ribitylamino)uracil + NADP(+) = 5-amino-6-(5-phospho-D-ribosylamino)uracil + NADPH + H(+) [RHEA:17845]
